A KEGG organism pathway
Organism: Bradyrhizobium daqingense (Prokaryotes > Bacteria > Alphaproteobacteria > Bradyrhizobium)
Derived from the reference map by orthology, which does not show that the pathway is active here.
Only part of this genome's gene assignments is listed here.

[Reaction sequence 1]
1. L-Arginine => L-Ornithine. L-Arginine + H2O <=> L-Ornithine + Urea (R00551, EC 3.5.3.1). Catalysed by arginase: LPJ38_08940, rocF (LPJ38_32460).
2. L-Ornithine => Putrescine. L-Ornithine <=> Putrescine + CO2 (R00670, EC 4.1.1.17). Catalysed by ornithine decarboxylase: LPJ38_09700.

[Reaction sequence 2 (genes listed for only part of it)]
1. L-Glutamate => L-Glutamyl 5-phosphate. ATP + L-Glutamate <=> ADP + L-Glutamyl 5-phosphate (R00239, EC 2.7.2.11). Catalysed by glutamate 5-kinase: proB (LPJ38_05425).
2. L-Glutamyl 5-phosphate => L-Glutamate 5-semialdehyde. Reaction R03313.
3. L-Glutamate 5-semialdehyde <=> (S)-1-Pyrroline-5-carboxylate. L-Glutamate 5-semialdehyde <=> (S)-1-Pyrroline-5-carboxylate + H2O (R03314). Non-enzymatic.
4. (S)-1-Pyrroline-5-carboxylate <=> L-Proline. L-Proline + NADP+ <=> (S)-1-Pyrroline-5-carboxylate + NADPH + H+ (R01251, EC 1.5.1.2). Catalysed by pyrroline-5-carboxylate reductase: proC (LPJ38_10695).

[Reaction sequence 3]
1. L-Proline => (S)-1-Pyrroline-5-carboxylate. L-Proline + Quinone <=> (S)-1-Pyrroline-5-carboxylate + Hydroquinone (R01253, EC 1.5.5.2). Catalysed by RHH-type transcriptional regulator, proline utilization regulon repressor / proline dehydrogenase / delta 1-pyrroline-5-carboxylate dehydrogenase: putA (LPJ38_11530).
2. (S)-1-Pyrroline-5-carboxylate <=> L-Glutamate 5-semialdehyde. L-Glutamate 5-semialdehyde <=> (S)-1-Pyrroline-5-carboxylate + H2O (R03314). Non-enzymatic.
3. L-Glutamate 5-semialdehyde => L-Glutamate. L-Glutamate 5-semialdehyde + NADP+ + H2O <=> L-Glutamate + NADPH + H+ (R13148, EC 1.2.1.88). Catalysed by RHH-type transcriptional regulator, proline utilization regulon repressor / proline dehydrogenase / delta 1-pyrroline-5-carboxylate dehydrogenase: putA.

[Reaction sequence 4 (genes listed for only part of it)]
1. Putrescine => N-Acetylputrescine. Reaction R01156.
2. N-Acetylputrescine => N4-Acetylaminobutanal. N-Acetylputrescine + H2O + Oxygen <=> N4-Acetylaminobutanal + Ammonia + Hydrogen peroxide (R04025, EC 1.4.3.4). Catalysed by monoamine oxidase: LPJ38_04835.
3. N4-Acetylaminobutanal => 4-Acetamidobutanoate. N4-Acetylaminobutanal + NAD+ + H2O <=> 4-Acetamidobutanoate + NADH + H+ (R05050, EC 1.2.1.3). Catalysed by aldehyde dehydrogenase (NAD+): LPJ38_10000, LPJ38_17155, LPJ38_21060.
4. 4-Acetamidobutanoate => 4-Aminobutanoate. Reaction R01987.

[Further reactions]
- (S)-1-Pyrroline-5-carboxylate <=> L-Proline. L-Proline + NAD+ <=> (S)-1-Pyrroline-5-carboxylate + NADH + H+ (R01248, EC 1.5.1.2). Catalysed by pyrroline-5-carboxylate reductase: proC.
- 4-Guanidinobutanamide => 4-Guanidinobutanoate. 4-Guanidinobutanamide + H2O <=> 4-Guanidinobutanoate + Ammonia (R03180, EC 3.5.1.4). Catalysed by amidase: LPJ38_00885, LPJ38_02660, LPJ38_06025, LPJ38_06240, LPJ38_11435, LPJ38_13795, LPJ38_17595, LPJ38_20725, LPJ38_20805, LPJ38_21515.
- 4-Aminobutyraldehyde => 4-Aminobutanoate. 4-Aminobutyraldehyde + NADP+ + H2O <=> 4-Aminobutanoate + NADPH + H+ (R01986, EC 1.2.1.3). Catalysed by aldehyde dehydrogenase (NAD+): LPJ38_10000, LPJ38_17155, LPJ38_21060.
- 4-Aminobutyraldehyde => 4-Aminobutanoate. 4-Aminobutyraldehyde + NAD+ + H2O <=> 4-Aminobutanoate + NADH + H+ (R02549, EC 1.2.1.3). Catalysed by aldehyde dehydrogenase (NAD+): LPJ38_10000, LPJ38_17155, LPJ38_21060.
- Creatinine => N-Methylhydantoin. Creatinine + H2O <=> N-Methylhydantoin + Ammonia (R02922, EC 3.5.4.21). Catalysed by cytosine/creatinine deaminase: LPJ38_21415.
- N-Methylhydantoin <=> N-Carbamoylsarcosine. ATP + N-Methylhydantoin + 2 H2O <=> ADP + Orthophosphate + N-Carbamoylsarcosine (R03187, EC 3.5.2.14). Catalysed by N-methylhydantoinase A: LPJ38_11885, LPJ38_19650; N-methylhydantoinase B: LPJ38_11890, LPJ38_19655.
- L-Glutamate 5-semialdehyde => L-Glutamate. L-Glutamate 5-semialdehyde + NAD+ + H2O <=> L-Glutamate + NADH + H+ (R00245, EC 1.2.1.88). Catalysed by RHH-type transcriptional regulator, proline utilization regulon repressor / proline dehydrogenase / delta 1-pyrroline-5-carboxylate dehydrogenase: putA.
- (S)-1-Pyrroline-5-carboxylate => L-Glutamate. (S)-1-Pyrroline-5-carboxylate + NAD+ + 2 H2O <=> L-Glutamate + NADH + H+ (R00707, EC 1.2.1.88). Catalysed by RHH-type transcriptional regulator, proline utilization regulon repressor / proline dehydrogenase / delta 1-pyrroline-5-carboxylate dehydrogenase: putA.
- L-1-Pyrroline-3-hydroxy-5-carboxylate => Hydroxyproline. Hydroxyproline + NAD+ <=> L-1-Pyrroline-3-hydroxy-5-carboxylate + NADH + H+ (R03291, EC 1.5.1.2). Catalysed by pyrroline-5-carboxylate reductase: proC.
- L-1-Pyrroline-3-hydroxy-5-carboxylate => Hydroxyproline. Hydroxyproline + NADP+ <=> L-1-Pyrroline-3-hydroxy-5-carboxylate + NADPH + H+ (R03293, EC 1.5.1.2). Catalysed by pyrroline-5-carboxylate reductase: proC.
- L-4-Hydroxyglutamate semialdehyde => L-erythro-4-Hydroxyglutamate. L-erythro-4-Hydroxyglutamate + NADH + H+ <=> L-4-Hydroxyglutamate semialdehyde + NAD+ + H2O (R05051, EC 1.2.1.88). Catalysed by RHH-type transcriptional regulator, proline utilization regulon repressor / proline dehydrogenase / delta 1-pyrroline-5-carboxylate dehydrogenase: putA.
- L-erythro-4-Hydroxyglutamate => (4R)-4-Hydroxy-2-oxoglutarate. L-erythro-4-Hydroxyglutamate + 2-Oxoglutarate <=> (4R)-4-Hydroxy-2-oxoglutarate + L-Glutamate (R05052, EC 2.6.1.1). Catalysed by aspartate aminotransferase: LPJ38_10910.
- L-erythro-4-Hydroxyglutamate => (4R)-4-Hydroxy-2-oxoglutarate. D-Aspartate + (4R)-4-Hydroxy-2-oxoglutarate <=> Oxaloacetate + L-erythro-4-Hydroxyglutamate (R05053, EC 2.6.1.21). Catalysed by D-alanine transaminase: LPJ38_10050.
- L-1-Pyrroline-3-hydroxy-5-carboxylate => L-erythro-4-Hydroxyglutamate. L-1-Pyrroline-3-hydroxy-5-carboxylate + NAD+ + 2 H2O <=> L-erythro-4-Hydroxyglutamate + NADH + H+ (R04444, EC 1.2.1.88). Catalysed by RHH-type transcriptional regulator, proline utilization regulon repressor / proline dehydrogenase / delta 1-pyrroline-5-carboxylate dehydrogenase: putA.
- L-1-Pyrroline-3-hydroxy-5-carboxylate => L-erythro-4-Hydroxyglutamate. L-1-Pyrroline-3-hydroxy-5-carboxylate + NADP+ + 2 H2O <=> L-erythro-4-Hydroxyglutamate + NADPH + H+ (R04445, EC 1.2.1.88). Catalysed by RHH-type transcriptional regulator, proline utilization regulon repressor / proline dehydrogenase / delta 1-pyrroline-5-carboxylate dehydrogenase: putA.
- Peptide => L-Proline. Peptide + H2O <=> L-Proline + Peptide (R00135, EC 3.4.11.5). Catalysed by proline iminopeptidase: pip (LPJ38_13760).

The pathway described above: Arginine and proline metabolism - Bradyrhizobium daqingense
KEGG pathway bdg00330
Class: Metabolism > Amino acid metabolism

[Modules complete in this genome]
- Polyamine biosynthesis, arginine => ornithine => putrescine (M00134)
- Proline biosynthesis, glutamate => proline (M00015)
- Proline degradation, proline => glutamate (M00970)
